One subsystem of Zebrafish-GEM, a genome-scale metabolic model of Danio rerio, version 2.1.0: 65 reactions and 44 genes.

reaction | equation | compartment | EC | gene rule | PMID
Arachidonate:oxygen oxidoreductase | arachidonate + 2 O2 -> prostaglandin G2 | endoplasmic reticulum | 1.14.99.1 | ptgs2b or ptgs1 | 4521806, 4776443
prostaglandin-endoperoxide synthase (prostaglandin G2) | H+ + NADPH + prostaglandin G2 -> H2O + NADP+ + prostaglandin H2 | endoplasmic reticulum | 1.14.99.1 | ptgs2b or ptgs1 | 4514999
prostaglandin I2 synthase (prostaglandin H2) | prostaglandin H2 -> prostaglandin I2 | endoplasmic reticulum | 5.3.99.4 | ptgis | 15115769
prostaglandin I2 hydrolysis | H2O + prostaglandin I2 -> 6-oxo-prostaglandin F1alpha | endoplasmic reticulum | - | - | 10534257
thromboxane A synthase (prostaglandin H2) | prostaglandin H2 -> thromboxane A2 | endoplasmic reticulum | 5.3.99.5 | tbxas1 | 7925341, 11465543
thromboxane A2 hydrolysis | H2O + thromboxane A2 -> thromboxane B2 | endoplasmic reticulum | - | - | -
NAD Dependent 11-Hydroxythromboxane B2 Dehydrogenase | 11-dehydro-thromboxane B2 + H+ + NADH <-> NAD+ + thromboxane B2 | cytosol | - | - | -
prostaglandin I2 hydrolysis | H2O + prostaglandin I2 -> 6-oxo-prostaglandin F1alpha | cytosol | - | - | -
6-oxo-prostaglandin E1 reduction | 6-oxo-prostaglandin E1 + H+ + NADH <-> 6-oxo-prostaglandin F1alpha + NAD+ | cytosol | - | - | -
6-oxo-prostaglandin F1alpha reduction | 6-oxo-prostaglandin F1alpha + 2 H+ + 2 NADH <-> H2O + 2 NAD+ + prostaglandin F1alpha | cytosol | - | - | -
scavenger receptor class F (prostaglandin A2) | H2O + prostaglandin A2 <-> prostaglandin E2 | cytosol | 4.2.1.- | scarf2 | 10200320, 234423
prostaglandin B2 hydrolysis | H2O + prostaglandin B2 <-> prostaglandin E2 | cytosol | - | - | 11447235
prostaglandin-PGE2-glyceryl ester hydrolysis | H2O + prostaglandin-PGE2-glyceryl ester <-> glycerol + H+ + prostaglandin E2 | cytosol | 3.1.-.- | - | 11447235
prostaglandin-PGE2-1-glyceryl ester hydrolysis | H2O + prostaglandin-PGE2-1-glyceryl ester <-> glycerol + H+ + prostaglandin E2 | cytosol | 3.1.-.- | - | 11447235
prostaglandin-PGE2-3-glyceryl ester hydrolysis | H2O + prostaglandin-PGE2-3-glyceryl ester <-> glycerol + H+ + prostaglandin E2 | cytosol | 3.1.-.- | - | 11447235
prostaglandin A2 to prostaglandin C2 conversion | prostaglandin A2 <-> prostaglandin C2 | cytosol | 5.3.-.- | - | 234423
prostaglandin-A1 Delta-isomerase (prostaglandin B2) | prostaglandin B2 <-> prostaglandin C2 | cytosol | 5.3.3.9 | - | 234423
15-keto-prostaglandin F2alpha reduction | 15-keto-prostaglandin F2alpha + H+ + NADH <-> NAD+ + prostaglandin F2alpha | cytosol | - | hpgd | -
prostaglandin-F synthase (prostaglandin F2alpha) | NAD+ + prostaglandin F2alpha -> H+ + NADH + prostaglandin H2 | cytosol | 1.1.1.188 | - | -
prostaglandin E synthase (prostaglandin H2) | prostaglandin H2 -> prostaglandin E2 | cytosol | 5.3.99.3 | ptges3a or ptges2 [ptgesl] or ptges | 10922363
prostaglandin-D synthase (prostaglandin H2) | prostaglandin H2 -> prostaglandin D2 | cytosol | 5.3.99.2 | ptgdsb.1 or ptgdsb.2 | -
aldo-keto reductase (prostaglandin D2) | H+ + NADPH + prostaglandin D2 <-> NADP+ + prostaglandin F2alpha | cytosol | 1.1.1.188 | zgc:56622 | -
aldo-keto reductase (prostaglandin F2alpha) | NADP+ + prostaglandin F2alpha -> H+ + NADPH + prostaglandin H2 | cytosol | 1.1.1.188 | zgc:56622 | 12543809, 7948008
thromboxane A synthase (12(S)-HHT) | 12(S)-HHT + H+ + malonic-dialdehyde <-> prostaglandin H2 | cytosol | 5.3.99.5 | tbxas1 | 6812567, 6440597, 11097184
carbonyl reductase (NADPH) (prostaglandin F2alpha) | NADP+ + prostaglandin F2alpha -> H+ + NADPH + prostaglandin E2 | cytosol | 1.1.1.184, 1.1.1.189 | dhrs4 or cbr1 or zgc:56622 | -
prostaglandin D2 dehydration (prostaglandin J2) | prostaglandin D2 -> H2O + prostaglandin J2 | cytosol | - | - | 6578214, 11786541
prostaglandin-F synthase (GSH) | GSH + prostaglandin J2 <-> S-(PGJ2)-glutathione | cytosol | 1.1.1.188, 2.5.1.18 | mgst1.1 or mgst1.2 or gsto2 or gstp1.1 or gstp1.2 or mgst2 or gstz1 or gstt1a or gstm.1 or gstm.2 or gstm.3 or mgst3a or ptges or gsto1 or gsta.1 or gsta.2 or zgc:56622 or gstk1 | 9755286
delta-12-prostaglandin J2 to prostaglandin J2 conversion | delta-12-prostaglandin J2 <-> prostaglandin J2 | cytosol | - | - | -
15-deoxy-prostaglandin J2 hydrolysis | 15-deoxy-prostaglandin J2 + H2O <-> prostaglandin J2 | cytosol | - | - | 10200320, 8521498, 11786541
prostaglandin D2 dehydration (15-deoxy-delta-12,14-PGD2) | prostaglandin D2 -> 15-deoxy-delta-12,14-PGD2 + H2O | cytosol | - | - | 8521498, 11786541, 34620168
15-dehydro-prostaglandin D2 reduction | 15-dehydro-prostaglandin D2 + H+ + NADPH <-> NADP+ + prostaglandin D2 | cytosol | - | - | -
9-deoxy-delta12-PGD2 hydrolysis | 9-deoxy-delta12-PGD2 + H2O <-> 2 H+ + prostaglandin D2 | cytosol | - | - | 9755286
prostaglandin D2 dehydration (prostaglandin J2) | prostaglandin D2 -> H2O + prostaglandin J2 | endoplasmic reticulum | - | - | 6578214, 11786541
prostaglandin D2 dehydration (delta-12-prostaglandin J2) | prostaglandin D2 -> delta-12-prostaglandin J2 + H2O | endoplasmic reticulum | - | - | 6578214, 11786541
13,14-dihydro-15-keto-PGD2 to 15-dehydro-prostaglandin D2 conversion | 13,14-dihydro-15-keto-PGD2 <-> 15-dehydro-prostaglandin D2 + 2 H+ | cytosol | - | - | -
15-hydroxyprostaglandin dehydrogenase (15-oxo-prostaglandin E2-glyceryl ester) | 15-oxo-prostaglandin E2-glyceryl ester + H+ + NADPH <-> NADP+ + prostaglandin-PGE2-glyceryl ester | cytosol | 1.1.1.141 | hpgd | -
prostaglandin-PGB2-glyceryl ester hydrolysis | H2O + prostaglandin-PGB2-glyceryl ester <-> prostaglandin-PGE2-glyceryl ester | cytosol | - | - | 11447235
phosphatidate phosphatase (1-lyso-2-arachidonoyl-phosphatidate) | 1-lyso-2-arachidonoyl-phosphatidate + H2O <-> 2-arachidonoylglycerol + Pi | cytosol | 3.1.3.4 | plpp1a or lpin2 or plppr2a or plppr2b or plppr4a or plppr3b or zgc:123305 or lpin1a or plpp2a or plpp5 or plpp3 or plpp4 | 11641243
prostaglandin-endoperoxide synthase (2-arachidonoylglycerol) | 2-arachidonoylglycerol + O2 -> 12-hydroperoxyeicosatetraenoate-glyceryl-ester | cytosol | 1.14.99.1 | ptgs2b or ptgs1 | 12244105
8-peroxy-(5Z,9E,11Z,14Z)... to 5,9-cyclo-6,8-cycloperoxy-12... conversion | 8-peroxy-(5Z,9E,11Z,14Z)-eicosatetraenoate + ascorbate + O2 -> 5,9-cyclo-6,8-cycloperoxy-12-hydroperoxy-(10E,14Z)-eicosadienoate + monodehydroascorbate | cytosol | - | - | 2123555
5,9-cyclo-6,8-cycloperoxy-12... to 5,9-cyclo-6,8,12-trihydroxy... conversion | 5,9-cyclo-6,8-cycloperoxy-12-hydroperoxy-(10E,14Z)-eicosadienoate + 2 ascorbate -> 5,9-cyclo-6,8,12-trihydroxy-(10E,14Z)-eicosadienoic acid + 2 dehydroascorbic acid + H2O | cytosol | - | - | 2123555
9-peroxy-(5Z,7E,11Z,14Z)... to 9,11-cycloperoxy-5-hydroperoxy... conversion | 9-peroxy-(5Z,7E,11Z,14Z)-eicosatetraenoate + ascorbate + O2 -> 9,11-cycloperoxy-5-hydroperoxy-(6E,14Z)-eicosadienoate + monodehydroascorbate | cytosol | - | - | 2123555
9,11-cycloperoxy-5-hydroperoxy... to 5,9,11-trihydroxyprosta... conversion | 9,11-cycloperoxy-5-hydroperoxy-(6E,14Z)-eicosadienoate + 2 ascorbate -> 5,9,11-trihydroxyprosta-(6E,14Z)-dien-1-oate + 2 dehydroascorbic acid + H2O | cytosol | - | - | 2123555
11-peroxy-(5Z,8Z,12E,14Z)... to 9,11-cycloperoxy-15... conversion | 11-peroxy-(5Z,8Z,12E,14Z)-eicosatetraenoate + ascorbate + O2 -> 9,11-cycloperoxy-15-hydroperoxy-(5Z,13E)-eicosadienoate + monodehydroascorbate | cytosol | - | - | 2123555
9,11,15-trihydroxyprosta-(5Z,13E)-dien-1-oate hydrolysis | 9,11,15-trihydroxyprosta-(5Z,13E)-dien-1-oate + H2O <-> 9,11-cycloperoxy-15-hydroperoxy-(5Z,13E)-eicosadienoate + 4 H+ | cytosol | - | - | 2123555
12-peroxy-(5Z,8Z,10E,14Z)... to 11,15-cyclo-12,14-cycloperoxy... conversion | 12-peroxy-(5Z,8Z,10E,14Z)-eicosatetraenoate + ascorbate + O2 -> 11,15-cyclo-12,14-cycloperoxy-8-hydroperoxy-(5Z,9E)-eicosadienoate + monodehydroascorbate | cytosol | - | - | 2123555
11,15-cyclo-12,14-cycloperoxy... to 11,15-cyclo-8,12,14-trihydroxy... conversion | 11,15-cyclo-12,14-cycloperoxy-8-hydroperoxy-(5Z,9E)-eicosadienoate + 4 H+ <-> 11,15-cyclo-8,12,14-trihydroxy-(5Z,9E)-eicosadienoic acid + H2O | cytosol | - | - | 2123555
glutathione transferase (GSH) | GSH + prostaglandin A2 <-> S-(PGA2)-glutathione | cytosol | 2.5.1.18 | mgst1.1 or mgst1.2 or gsto2 or gstp1.1 or gstp1.2 or mgst2 or gstz1 or gstt1a or gstm.1 or gstm.2 or gstm.3 or mgst3a or ptges or gsto1 or gsta.1 or gsta.2 or gstk1 | 9755286
15-deoxy-delta-12,14-PGJ2 hydrolysis | 15-deoxy-delta-12,14-PGJ2 + H2O <-> delta-12-prostaglandin J2 | cytosol | - | - | -
15-deoxy-prostaglandin J2 hydrolysis | 15-deoxy-prostaglandin J2 + H2O <-> delta-12-prostaglandin J2 | cytosol | - | - | 11786541, 8521498
glutathione transferase (delta-12-prostaglandin J2) | delta-12-prostaglandin J2 + GSH <-> S-(9-deoxy-delta9,12-PGD2)-glutathione | cytosol | 2.5.1.18 | mgst1.1 or mgst1.2 or gsto2 or gstp1.1 or gstp1.2 or mgst2 or gstz1 or gstt1a or gstm.1 or gstm.2 or gstm.3 or mgst3a or ptges or gsto1 or gsta.1 or gsta.2 or gstk1 | 9755286
aldo-keto reductase (S-(9-deoxy-delta9,12-PGD2)-glutathione) | H+ + NADPH + S-(9-deoxy-delta9,12-PGD2)-glutathione <-> NADP+ + S-(11-OH-9-deoxy-delta9,12-PGD2)-glutathione | cytosol | 1.1.1.188 | zgc:56622 | 9755286
glutathione transferase (9-deoxy-delta12-PGD2) | 9-deoxy-delta12-PGD2 + GSH <-> S-(9-deoxy-delta12-PGD2)-glutathione | cytosol | 2.5.1.18 | mgst1.1 or mgst1.2 or gsto2 or gstp1.1 or gstp1.2 or mgst2 or gstz1 or gstt1a or gstm.1 or gstm.2 or gstm.3 or mgst3a or ptges or gsto1 or gsta.1 or gsta.2 or gstk1 | 9755286
aldo-keto reductase (S-(9-deoxy-delta12-PGD2)-glutathione) | H+ + NADPH + S-(9-deoxy-delta12-PGD2)-glutathione <-> NADP+ + S-(11-hydroxy-9-deoxy-delta12-PGD2)-glutathione | cytosol | 1.1.1.188 | zgc:56622 | 9755286
arachidonate 15-lipoxygenase (dihomo-gamma-linolenate) | dihomo-gamma-linolenate + O2 -> 15-HpETrE | cytosol | 1.13.11.33 | alox12 or si:dkey-17e16.9 | -
15(S)-HETrE hydrolysis | 15(S)-HETrE + H2O <-> 15-HpETrE + 2 H+ | cytosol | - | - | 10617998, 1329675
prostaglandin-endoperoxide synthase (dihomo-gamma-linolenate) | dihomo-gamma-linolenate + 2 O2 -> prostaglandin G1 | cytosol | 1.14.99.1 | ptgs2b or ptgs1 | 9115911, 9732298
prostaglandin-endoperoxide synthase (prostaglandin G1) | H+ + NADPH + prostaglandin G1 -> H2O + NADP+ + prostaglandin H1 | cytosol | 1.14.99.1 | ptgs2b or ptgs1 | -
prostaglandin-E synthase (prostaglandin E1) | prostaglandin E1 <-> prostaglandin H1 | cytosol | 5.3.99.3 | ptges3a or ptges2 [ptgesl] or ptges | 9732298, 9115911
prostaglandin-endoperoxide synthase (dihomo-gamma-linolenate) | dihomo-gamma-linolenate + 2 O2 -> prostaglandin G1 | endoplasmic reticulum | 1.14.99.1 | ptgs2b or ptgs1 | 9115911, 9732298
prostaglandin-endoperoxide synthase (prostaglandin G1) | H+ + NADPH + prostaglandin G1 -> H2O + NADP+ + prostaglandin H1 | endoplasmic reticulum | 1.14.99.1 | ptgs2b or ptgs1 | -
scavenger receptor class F (prostaglandin A1) | H2O + prostaglandin A1 <-> prostaglandin E1 | cytosol | 4.2.1.- | scarf2 | 234423
glutathione transferase (GSH) | GSH + prostaglandin A1 <-> S-(PGA1)-glutathione | cytosol | 2.5.1.18 | mgst1.1 or mgst1.2 or gsto2 or gstp1.1 or gstp1.2 or mgst2 or gstz1 or gstt1a or gstm.1 or gstm.2 or gstm.3 or mgst3a or ptges or gsto1 or gsta.1 or gsta.2 or gstk1 | 9755286
prostaglandin-A1 Delta-isomerase (prostaglandin A1) | prostaglandin A1 <-> prostaglandin C1 | cytosol | 5.3.3.9 | - | 234423
prostaglandin-A1 Delta-isomerase (prostaglandin B1) | prostaglandin B1 <-> prostaglandin C1 | cytosol | 5.3.3.9 | - | 234423

Subsystem: Prostaglandin biosynthesis